A KEGG organism pathway
Organism: Kutzneria sp. CA-103260 (Prokaryotes > Bacteria > Actinomycetota > Kutzneria)
Projected from a reference pathway through KEGG orthologs, so not all of it need apply to this organism.

[Reaction sequence 1]
Step 1: Decaprenol phosphate + UDP-N-acetyl-D-glucosamine => GlcNAc-pyrophosphoryldecaprenol. UDP-N-acetyl-D-glucosamine + Decaprenol phosphate <=> UMP + GlcNAc-pyrophosphoryldecaprenol (R12075, EC 2.7.8.35). Catalysed by UDP-GlcNAc:undecaprenyl-phosphate/decaprenyl-phosphate GlcNAc-1-phosphate transferase: rfe (JJ691_89890).
Step 2: GlcNAc-pyrophosphoryldecaprenol + dTDP-L-rhamnose => Rhamnosyl-N-acetyl-glucosaminyl-decaprenyl diphosphate. dTDP-L-rhamnose + GlcNAc-pyrophosphoryldecaprenol <=> dTDP + Rhamnosyl-N-acetyl-glucosaminyl-decaprenyl diphosphate (R12077, EC 2.4.1.289). Catalysed by N-acetylglucosaminyl-diphospho-decaprenol L-rhamnosyltransferase: JJ691_87130.
Step 3: Rhamnosyl-N-acetyl-glucosaminyl-decaprenyl diphosphate + UDP-alpha-D-galactofuranose => Glycolipid 3. UDP-alpha-D-galactofuranose + Rhamnosyl-N-acetyl-glucosaminyl-decaprenyl diphosphate <=> UDP + Glycolipid 3 (R12078, EC 2.4.1.287). Catalysed by rhamnopyranosyl-N-acetylglucosaminyl-diphospho-decaprenol beta-1,3/1,4-galactofuranosyltransferase: JJ691_76000.
Step 4: Glycolipid 3 => Glycolipid 4. UDP-alpha-D-galactofuranose + Glycolipid 3 <=> UDP + Glycolipid 4 (R12079, EC 2.4.1.287). Catalysed by rhamnopyranosyl-N-acetylglucosaminyl-diphospho-decaprenol beta-1,3/1,4-galactofuranosyltransferase: JJ691_76000.
Step 5: Glycolipid 4 => Glycolipid 5. UDP-alpha-D-galactofuranose + Glycolipid 4 <=> UDP + Glycolipid 5 (R12080, EC 2.4.1.288). Catalysed by galactofuranosylgalactofuranosylrhamnosyl-N-acetylglucosaminyl-diphospho-decaprenol beta-1,5/1,6-galactofuranosyltransferase: JJ691_76060.

This pathway is Arabinogalactan biosynthesis - Mycobacterium - Kutzneria sp. CA-103260.
KEGG pathway kut00572
Class: Metabolism > Glycan biosynthesis and metabolism

[Modules complete in this genome]
* Galactofuranan biosynthesis, decaprenyl phosphate + UDP-GlcNAc (+ dTDP-Rha/UDP-Galf) => GL-5 (M00888)
